# External stimuli response > light > red/far red light > transcriptional regulator (FRS)

Organism: Brassica napus
Source: MapMan bin assignment (PLAZA 5.0)

Genes assigned to this bin (6):
- A01p32990
- A05p16930
- A05p26650
- C01p42080
- C05p41240
- C06p16610

Identifier: 26.1.1.6
Parent bin: External stimuli response > light > red/far red light
